Lipoprotein biosynthesis (diacylglyceryl transfer) in Streptomyces nanshensis

Class: Protein modification. Proteins placed by automatic annotation (unreviewed entries).

Member: phosphatidylglycerol--prolipoprotein diacylglyceryl transferase (EC 2.5.1.145). Genes: lgt (AN218_32740, A0A1E7KGN3), lgt (AN221_27495, A0A1E7LM81)
  L-cysteinyl-[prolipoprotein] + a 1,2-diacyl-sn-glycero-3-phospho-(1'-sn-glycerol) = an S-1,2-diacyl-sn-glyceryl-L-cysteinyl-[prolipoprotein] + sn-glycerol 1-phosphate + H(+) [RHEA:56712]
